Spermidine biosynthesis in Amycolatopsis antarctica

Class: Amine and polyamine biosynthesis. Proteins placed by automatic annotation (unreviewed entries).

Sub-pathway: spermidine from putrescine
Step 1 of 1: spermidine synthase (EC 2.5.1.16). Genes: speE (CFN78_05455, A0A263DAK5)
  S-adenosyl 3-(methylsulfanyl)propylamine + putrescine = S-methyl-5'-thioadenosine + spermidine + H(+) [RHEA:12721]
